Organism: Hansschlegelia beijingensis. Proteins placed by automatic annotation (unreviewed entries).

Sub-pathway: (R)-pantoate from 3-methyl-2-oxobutanoate
Step 1 of 2: 3-methyl-2-oxobutanoate hydroxymethyltransferase (EC 2.1.2.11). Genes: panB (GGR24_003229, A0A7W6D7E6), panB (GGR24_002626, A0A7W6D815)
  (6R)-5,10-methylene-5,6,7,8-tetrahydrofolate + 3-methyl-2-oxobutanoate + H2O = 2-dehydropantoate + (6S)-5,6,7,8-tetrahydrofolate [RHEA:11824]
Step 2 of 2: 2-dehydropantoate 2-reductase (EC 1.1.1.169). Genes: GGR24_001185 (A0A7W6D1V3)
  (R)-pantoate + NADP(+) = 2-dehydropantoate + NADPH + H(+) [RHEA:16233]

Sub-pathway: beta-alanine from L-aspartate
Step 1 of 1: aspartate 1-decarboxylase (EC 4.1.1.11). Genes: panD (GGR24_001751, A0A7W6D6F7)
  L-aspartate + H(+) = beta-alanine + CO2 [RHEA:19497]

Sub-pathway: (R)-pantothenate from (R)-pantoate and beta-alanine
Step 1 of 1: pantoate--beta-alanine ligase (AMP-forming) (EC 6.3.2.1). Genes: panC (GGR24_000758, A0A7W6GEF0)
  (R)-pantoate + beta-alanine + ATP = (R)-pantothenate + AMP + diphosphate + H(+) [RHEA:10912]

Pathway: (R)-pantothenate biosynthesis (cofactor biosynthesis) in Hansschlegelia beijingensis.
